# Polyketide sugar unit biosynthesis - Cellulomonas chengniuliangii
KEGG pathway cche00523
Organism: Cellulomonas chengniuliangii (Prokaryotes > Bacteria > Actinomycetota > Cellulomonas)
The steps and any description are KEGG's general ones. This genome's genes are matched to them by orthology.
Class: Metabolism > Metabolism of terpenoids and polyketides

## dTDP-L-Rha biosynthesis, Glc-1P => dTDP-L-Rha (module M00793, complete in this genome)
Step 1: D-Glucose 1-phosphate => dTDP-glucose. dTTP + D-Glucose 1-phosphate <=> Diphosphate + dTDP-glucose (R02328, EC 2.7.7.24). Catalysed by glucose-1-phosphate thymidylyltransferase: rfbA (NP064_11960).
Step 2: dTDP-glucose => dTDP-4-oxo-6-deoxy-D-glucose. dTDP-glucose <=> dTDP-4-oxo-6-deoxy-D-glucose + H2O (R06513, EC 4.2.1.46). Catalysed by dTDP-glucose 4,6-dehydratase: rfbB (NP064_12075).
Step 3: dTDP-4-oxo-6-deoxy-D-glucose <=> dTDP-4-dehydro-beta-L-rhamnose (R06514, EC 5.1.3.13). Catalysed by dTDP-4-dehydrorhamnose 3,5-epimerase: rfbC (NP064_04010), NP064_11950.
Step 4: dTDP-4-dehydro-beta-L-rhamnose => dTDP-L-rhamnose. dTDP-L-rhamnose + NADP+ <=> dTDP-4-dehydro-beta-L-rhamnose + NADPH + H+ (R02777, EC 1.1.1.133). Catalysed by dTDP-4-dehydrorhamnose reductase: rfbD (NP064_11945).

## Further reactions
  dTDP-6-deoxy-beta-L-talose <=> dTDP-L-rhamnose (R10279, EC 5.1.3.25). Catalysed by dTDP-L-rhamnose 4-epimerase: NP064_11970.

## Modules complete in this genome
  dTDP-L-Rha biosynthesis, Glc-1P => dTDP-L-Rha (M00793)
